Lipoate biosynthesis in Catellatospora IY07-71

Genome GCF_018326265.1 (Actinomycetota); 2 of 3 orthologous groups present.

- LipA, Lipoate synthase (COG0320; EC 2.8.1.8): CS0771_RS37225 (WP_203740667.1, 310 aa)
- LipB, Lipoate-protein ligase B (COG0321; EC 2.3.1.181): CS0771_RS37195 (WP_212846276.1, 217 aa)
Not found in this genome: LplA (COG0095)
